UDP-alpha-D-xylose biosynthesis in Pseudobacteriovorax antillogorgiicola

Class: Nucleotide-sugar biosynthesis. Proteins placed by automatic annotation (unreviewed entries).

Other members. Genes: SAMN06296036_1231 (A0A1Y6CHM1)
